MapMan bin: Photosynthesis > photophosphorylation > photosystem I
Species: Oryza sativa Kitaake
Database: MapMan bin assignment (PLAZA 5.0)
Identifier: 1.1.4
Parent bin: Photosynthesis > photophosphorylation
Child terms with annotated genes: Photosynthesis > photophosphorylation > photosystem I > LHC-I complex (6); Photosynthesis > photophosphorylation > photosystem I > PS-I complex (24); Photosynthesis > photophosphorylation > photosystem I > assembly and maintenance (14)

Photosynthesis > photophosphorylation > photosystem I > LHC-I complex (6):
OsKitaake06g135800 OsKitaake02g076500 OsKitaake02g344600 OsKitaake08g164100 OsKitaake07g203500 OsKitaake09g114300

Photosynthesis > photophosphorylation > photosystem I > PS-I complex (24):
- OsKitaake03g359600
- OsKitaake01g356100
- OsKitaake07g033800
- OsKitaake04g121900
- OsKitaake07g121100
- OsKitaake07g110900
- OsKitaake10g166524
- OsKitaake01g203400
- OsKitaake08g087875
- OsKitaake05g260700
- OsKitaake06g252900
- OsKitaake01g359400
- OsKitaake12g099400
- OsKitaake10g165813
- OsKitaake09g144500
- OsKitaake10g165831
- OsKitaake04g215200
- OsKitaake10g068035
- OsKitaake08g250600
- OsKitaake01g356000
- OsKitaake12g060900
- OsKitaake05g005900
- OsKitaake09g140700
- OsKitaake12g108200

Photosynthesis > photophosphorylation > photosystem I > assembly and maintenance (14):
- OsKitaake01g203500
- OsKitaake01g305200
- OsKitaake01g356300
- OsKitaake01g359500
- OsKitaake01g363900
- OsKitaake02g155700
- OsKitaake05g233500
- OsKitaake07g100200
- OsKitaake08g123800
- OsKitaake08g180000
- OsKitaake10g067950
- OsKitaake10g121800
- OsKitaake10g122000
- OsKitaake12g178800
